One subsystem of EMBL GEMs Gilvimarinus chinensis DSM 19667, a genome-scale metabolic model of Gilvimarinus chinensis DSM 19667: 20 reactions and 24 genes.
The model file names no subsystems; reactions are grouped by the subsystem or pathway that their identifiers have in BiGG, VMH, KEGG or MetaCyc, so a group may be only a fragment of its pathway.

1. Alcohol dehydrogenase (ethanol, NADP), EC 1.1.1.1, 1.1.1.184, 1.1.1.2
   Ethanol + NADP+ <=> Acetaldehyde + H+ + NADPH  (cytosol)
   Genes: WP_020207795.1

2. Enolase, EC 4.2.1.11
   D-Glycerate 2-phosphate <=> H2O + Phosphoenolpyruvate  (cytosol)
   Genes: WP_020208489.1

3. Pyruvate kinase, EC 2.7.1.40
   ADP + H+ + Phosphoenolpyruvate => ATP + Pyruvate  (cytosol)
   Genes: WP_020209336.1 or WP_083915349.1

4. L-lactate dehydrogenase, EC 1.1.1.27
   L-Lactate + NAD+ <=> H+ + NADH + Pyruvate  (cytosol)

5. Pyruvate dehydrogenase, EC 2.3.1.12
   CoA + NAD+ + Pyruvate => Acetyl-CoA + CO2 + NADH  (cytosol)
   Genes: WP_020209369.1 and WP_020209370.1 and WP_026286933.1

6. Hexokinase (D-glucose:ATP), EC 2.7.1.2
   ATP + D-Glucose => ADP + D-Glucose 6-phosphate + H+  (cytosol)
   Genes: WP_020208477.1

7. Glucose-6-phosphate isomerase, EC 5.3.1.9
   D-Glucose 6-phosphate <=> D-Fructose 6-phosphate  (cytosol)
   Genes: WP_020209330.1

8. Fructose 6-phosphate aldolase, EC 4.1.2
   D-Fructose 6-phosphate <=> Dihydroxyacetone + Glyceraldehyde 3-phosphate  (cytosol)

9. Fructose-bisphosphate aldolase, EC 4.1.2.13
   D-Fructose 1,6-bisphosphate <=> Dihydroxyacetone phosphate + Glyceraldehyde 3-phosphate  (cytosol)
   Genes: WP_020208698.1 or WP_020209321.1

10. Triose-phosphate isomerase, EC 5.3.1.1
   Dihydroxyacetone phosphate <=> Glyceraldehyde 3-phosphate  (cytosol)
   Genes: WP_020208003.1 or WP_020208209.1 or WP_020208699.1

11. Glyceraldehyde-3-phosphate dehydrogenase, EC 1.2.1.59
   Glyceraldehyde 3-phosphate + NAD+ + Phosphate <=> 3-Phospho-D-glyceroyl phosphate + H+ + NADH  (cytosol)
   Genes: WP_020209335.1

12. Phosphoglycerate kinase, EC 2.7.2.3
   3-Phospho-D-glycerate + ATP <=> 3-Phospho-D-glyceroyl phosphate + ADP  (cytosol)
   Genes: WP_020207699.1 or WP_020208699.1

13. Phosphofructokinase, EC 2.7.1.11
   ATP + D-Fructose 6-phosphate => ADP + D-Fructose 1,6-bisphosphate + H+  (cytosol)
   Genes: WP_020209322.1

14. Fructose-bisphosphatase, EC 3.1.3.11
   D-Fructose 1,6-bisphosphate + H2O => D-Fructose 6-phosphate + Phosphate  (cytosol)
   Genes: WP_020208210.1 or WP_051084078.1

15. Phosphoglycerate mutase, EC 5.4.2.12
   D-Glycerate 2-phosphate <=> 3-Phospho-D-glycerate  (cytosol)
   Genes: WP_020207687.1 or WP_020210444.1

16. 1,4-alpha-glucan branching enzyme (glycogen -> bglycogen), EC 2.4.1.18
   Glycogen => Branching glycogen  (cytosol)
   Genes: WP_020209592.1

17. Glycogen debranching enzyme (bglycogen -> glycogen), EC 2.4.1.18
   Branching glycogen => Glycogen  (cytosol)

18. Glycogen phosphorylase
   Glycogen + Phosphate => D-Glucose 1-phosphate  (cytosol)
   Genes: WP_020209592.1

19. Glucose-1-phosphate adenylyltransferase, EC 2.7.7.27
   ATP + D-Glucose 1-phosphate + H+ => ADPglucose + Diphosphate  (cytosol)
   Genes: WP_020209590.1

20. Glycogen synthase (ADPGlc), EC 2.4.1.21
   ADPglucose => ADP + Glycogen + H+  (cytosol)
   Genes: WP_020209593.1

Genes: WP_020207795.1, WP_020208489.1, WP_020208698.1, WP_020209321.1, WP_020208210.1, WP_051084078.1, WP_020209335.1, WP_020209592.1, WP_020209593.1, WP_020209590.1, WP_020208477.1, WP_020209369.1, WP_020209370.1, WP_026286933.1, WP_020209322.1, WP_020209330.1, WP_020207699.1, WP_020208699.1, WP_020207687.1, WP_020210444.1, WP_020209336.1, WP_083915349.1, WP_020208003.1, WP_020208209.1

Subsystem: Glycolysis / Gluconeogenesis